Coenzyme A biosynthesis in Aeromonas lusitana

Class: Cofactor biosynthesis. Proteins placed by automatic annotation (unreviewed entries).

Sub-pathway: CoA from (R)-pantothenate
Step 1 of 5: pantothenate kinase (EC 2.7.1.33). Genes: coaA (CUC44_11240, A0A2M8H9K7)
  (R)-pantothenate + ATP = (R)-4'-phosphopantothenate + ADP + H(+) [RHEA:16373]
Step 3 of 5: phosphopantothenoylcysteine decarboxylase (EC 4.1.1.36); phosphopantothenate--cysteine ligase (CTP) (EC 6.3.2.5). Genes: coaBC (CUC44_19085, A0A2M8H4T7)
  N-[(R)-4-phosphopantothenoyl]-L-cysteine + H(+) = (R)-4'-phosphopantetheine + CO2 [RHEA:16793]
  (R)-4'-phosphopantothenate + L-cysteine + CTP = N-[(R)-4-phosphopantothenoyl]-L-cysteine + CMP + diphosphate + H(+) [RHEA:19397]
Step 4 of 5: pantetheine-phosphate adenylyltransferase (EC 2.7.7.3). Genes: coaD (CUC44_19120, A0A2M8H4Y3)
  (R)-4'-phosphopantetheine + ATP + H(+) = 3'-dephospho-CoA + diphosphate [RHEA:19801]
Step 5 of 5: dephospho-CoA kinase (EC 2.7.1.24). Genes: coaE (CUC44_14390, A0A2M8H7B4)
  3'-dephospho-CoA + ATP = ADP + CoA + H(+) [RHEA:18245]
